Organism: Neobacillus bataviensis LMG 21833. Proteins placed by automatic annotation (unreviewed entries).

Sub-pathway: formate from pyruvate
Step 1 of 1: formate C-acetyltransferase (EC 2.3.1.54). Genes: BABA_18667 (K6DBW8)
  formate + acetyl-CoA = pyruvate + CoA [RHEA:11844]

Pathway: pyruvate fermentation (fermentation) in Neobacillus bataviensis LMG 21833.
